LOC104807359 targets
Tarenaya hassleriana, PlantRegMap

Product: ethylene-responsive transcription factor ERF109-like
Method: promoter scan with the factor's binding motif, no further support

Genes with the motif in their promoter (1338):
LOC104798347, LOC104798352, LOC104798371, LOC104798428, LOC104798438, LOC104798452, LOC104798516, LOC104798536, LOC104798565, LOC104798567, LOC104798582, LOC104798624, LOC104798638, LOC104798643, LOC104798647, LOC104798675, LOC104798690, LOC104798691, LOC104798696, LOC104798713, LOC104798717, LOC104798732, LOC104798752, LOC104798783, LOC104798793,
LOC104798799, LOC104798828, LOC104798831, LOC104798835, LOC104798879, LOC104798891, LOC104798918, LOC104798939, LOC104798961, LOC104799069, LOC104799102, LOC104799103, LOC104799144, LOC104799164, LOC104799179, LOC104799189, LOC104799357, LOC104799396, LOC104799460, LOC104799464, LOC104799477, LOC104799498, LOC104799558, LOC104799574, LOC104799576,
LOC104799610, LOC104799647, LOC104799657, LOC104799672, LOC104799706, LOC104799721, LOC104799727, LOC104799770, LOC104799781, LOC104799788, LOC104799813, LOC104799825, LOC104799833, LOC104799866, LOC104799879, LOC104799941, LOC104800002, LOC104800003, LOC104800108, LOC104800118, LOC104800129, LOC104800134, LOC104800147, LOC104800170, LOC104800187,
LOC104800201, LOC104800213, LOC104800230, LOC104800270, LOC104800302, LOC104800368, LOC104800376, LOC104800388, LOC104800401, LOC104800415, LOC104800472, LOC104800474, LOC104800491, LOC104800525, LOC104800557, LOC104800625, LOC104800653, LOC104800718, LOC104800733, LOC104800752, LOC104800838, LOC104800871, LOC104800906, LOC104800907, LOC104800909,
LOC104800923, LOC104800957, LOC104800987, LOC104800996, LOC104801027, LOC104801043, LOC104801077, LOC104801084, LOC104801129, LOC104801154, LOC104801165, LOC104801166, LOC104801179, LOC104801231, LOC104801246, LOC104801249, LOC104801250, LOC104801254, LOC104801322, LOC104801349, LOC104801355, LOC104801422, LOC104801429, LOC104801462, LOC104801523,
LOC104801526, LOC104801576, LOC104801591, LOC104801613, LOC104801647, LOC104801687, LOC104801709, LOC104801754, LOC104801760, LOC104801768, LOC104801809, LOC104801814, LOC104801823, LOC104801824, LOC104801863, LOC104801888, LOC104801898, LOC104801929, LOC104801942, LOC104801943, LOC104801952, LOC104801988, LOC104801995, LOC104801999, LOC104802017,
LOC104802056, LOC104802066, LOC104802068, LOC104802091, LOC104802097, LOC104802132, LOC104802162, LOC104802163, LOC104802174, LOC104802176, LOC104802180, LOC104802200, LOC104802202, LOC104802209, LOC104802228, LOC104802244, LOC104802245, LOC104802276, LOC104802288, LOC104802292, LOC104802342, LOC104802347, LOC104802364, LOC104802398, LOC104802427,
LOC104802452, LOC104802476, LOC104802488, LOC104802550, LOC104802554, LOC104802567, LOC104802573, LOC104802577, LOC104802590, LOC104802606, LOC104802630, LOC104802638, LOC104802661, LOC104802664, LOC104802684, LOC104802700, LOC104802711, LOC104802714, LOC104802716, LOC104802747, LOC104802810, LOC104802823, LOC104802829, LOC104802843, LOC104802866,
LOC104802867, LOC104802901, LOC104802925, LOC104802952, LOC104802968, LOC104802971, LOC104802972, LOC104803011, LOC104803013, LOC104803014, LOC104803026, LOC104803031, LOC104803050, LOC104803068, LOC104803135, LOC104803157, LOC104803237, LOC104803244, LOC104803337, LOC104803340, LOC104803407, LOC104803413, LOC104803439, LOC104803487, LOC104803501,
LOC104803509, LOC104803553, LOC104803555, LOC104803592, LOC104803666, LOC104803678, LOC104803693, LOC104803746, LOC104803748, LOC104803762, LOC104803861, LOC104803872, LOC104803891, LOC104803896, LOC104803905, LOC104803961, LOC104803963, LOC104803965, LOC104803974, LOC104803986, LOC104804020, LOC104804052, LOC104804071, LOC104804143, LOC104804144,
LOC104804157, LOC104804180, LOC104804220, LOC104804221, LOC104804234, LOC104804357, LOC104804372, LOC104804373, LOC104804455, LOC104804504, LOC104804511, LOC104804513, LOC104804515, LOC104804531, LOC104804576, LOC104804601, LOC104804621, LOC104804649, LOC104804659, LOC104804696, LOC104804698, LOC104804727, LOC104804731, LOC104804784, LOC104804787,
LOC104804805, LOC104804806, LOC104804835, LOC104804853, LOC104804875, LOC104804908, LOC104804920, LOC104804926, LOC104804933, LOC104804935, LOC104804938, LOC104804944, LOC104804954, LOC104804989, LOC104805007, LOC104805057, LOC104805076, LOC104805111, LOC104805140, LOC104805141, LOC104805153, LOC104805194, LOC104805240, LOC104805267, LOC104805324,
LOC104805378, LOC104805397, LOC104805442, LOC104805557, LOC104805565, LOC104805578, LOC104805592, LOC104805602, LOC104805619, LOC104805624, LOC104805653, LOC104805654, LOC104805680, LOC104805714, LOC104805721, LOC104805726, LOC104805768, LOC104805792, LOC104805873, LOC104805903, LOC104805943, LOC104805944, LOC104805946, LOC104805951, LOC104805952,
LOC104805971, LOC104805972, LOC104805974, LOC104806002, LOC104806011, LOC104806014, LOC104806019, LOC104806064, LOC104806066, LOC104806088, LOC104806101, LOC104806115, LOC104806119, LOC104806167, LOC104806168, LOC104806173, LOC104806178, LOC104806201, LOC104806202, LOC104806208, LOC104806226, LOC104806229, LOC104806248, LOC104806275, LOC104806332,
LOC104806345, LOC104806404, LOC104806407, LOC104806409, LOC104806412, LOC104806426, LOC104806447, LOC104806452, LOC104806469, LOC104806478, LOC104806490, LOC104806521, LOC104806554, LOC104806587, LOC104806694, LOC104806695, LOC104806747, LOC104806756, LOC104806757, LOC104806805, LOC104806806, LOC104806815, LOC104806852, LOC104806906, LOC104806916,
LOC104806975, LOC104807012, LOC104807030, LOC104807031, LOC104807106, LOC104807109, LOC104807114, LOC104807130, LOC104807147, LOC104807157, LOC104807175, LOC104807248, LOC104807275, LOC104807325, LOC104807363, LOC104807432, LOC104807464, LOC104807474, LOC104807587, LOC104807590, LOC104807591, LOC104807678, LOC104807722, LOC104807731, LOC104807740,
LOC104807777, LOC104807798, LOC104807800, LOC104807801, LOC104807806, LOC104807819, LOC104807837, LOC104807838, LOC104807843, LOC104807851, LOC104807872, LOC104807905, LOC104807906, LOC104807908, LOC104807971, LOC104807972, LOC104807987, LOC104808069, LOC104808074, LOC104808081, LOC104808091, LOC104808092, LOC104808095, LOC104808152, LOC104808196,
LOC104808262, LOC104808285, LOC104808324, LOC104808344, LOC104808362, LOC104808421, LOC104808422, LOC104808437, LOC104808466, LOC104808471, LOC104808474, LOC104808498, LOC104808522, LOC104808523, LOC104808545, LOC104808558, LOC104808560, LOC104808568, LOC104808573, LOC104808603, LOC104808607, LOC104808702, LOC104808703, LOC104808763, LOC104808814,
LOC104808829, LOC104808856, LOC104808899, LOC104808925, LOC104808927, LOC104808948, LOC104808952, LOC104808958, LOC104809006, LOC104809015, LOC104809048, LOC104809076, LOC104809180, LOC104809254, LOC104809264, LOC104809305, LOC104809312, LOC104809330, LOC104809332, LOC104809372, LOC104809392, LOC104809417, LOC104809495, LOC104809499, LOC104809543,
LOC104809560, LOC104809569, LOC104809576, LOC104809612, LOC104809664, LOC104809691, LOC104809702, LOC104809760, LOC104809762, LOC104809779, LOC104809841, LOC104809850, LOC104809858, LOC104809861, LOC104809863, LOC104809879, LOC104809912, LOC104809952, LOC104809956, LOC104809988, LOC104809996, LOC104810043, LOC104810059, LOC104810066, LOC104810140,
LOC104810156, LOC104810171, LOC104810181, LOC104810238, LOC104810247, LOC104810259, LOC104810321, LOC104810322, LOC104810390, LOC104810437, LOC104810446, LOC104810451, LOC104810468, LOC104810481, LOC104810495, LOC104810537, LOC104810539, LOC104810588, LOC104810589, LOC104810676, LOC104810698, LOC104810733, LOC104810751, LOC104810753, LOC104810812,
LOC104810821, LOC104810828, LOC104810861, LOC104810882, LOC104810923, LOC104810939, LOC104810973, LOC104810974, LOC104810982, LOC104811009, LOC104811047, LOC104811079, LOC104811089, LOC104811090, LOC104811098, LOC104811117, LOC104811134, LOC104811148, LOC104811163, LOC104811177, LOC104811183, LOC104811203, LOC104811211, LOC104811267, LOC104811278,
LOC104811287, LOC104811292, LOC104811296, LOC104811309, LOC104811413, LOC104811456, LOC104811499, LOC104811513, LOC104811514, LOC104811516, LOC104811528, LOC104811540, LOC104811569, LOC104811571, LOC104811597, LOC104811624, LOC104811628, LOC104811641, LOC104811652, LOC104811654, LOC104811676, LOC104811741, LOC104811762, LOC104811783, LOC104811789,
LOC104811797, LOC104811884, LOC104811885, LOC104811887, LOC104811912, LOC104811914, LOC104811915, LOC104811916, LOC104811968, LOC104811969, LOC104811973, LOC104811985, LOC104812015, LOC104812043, LOC104812128, LOC104812132, LOC104812146, LOC104812170, LOC104812172, LOC104812182, LOC104812277, LOC104812293, LOC104812342, LOC104812358, LOC104812383,
LOC104812385, LOC104812400, LOC104812416, LOC104812440, LOC104812499, LOC104812517, LOC104812519, LOC104812528, LOC104812551, LOC104812571, LOC104812580, LOC104812613, LOC104812617, LOC104812645, LOC104812649, LOC104812709, LOC104812713, LOC104812722, LOC104812790, LOC104812804, LOC104812828, LOC104812855, LOC104812881, LOC104812904, LOC104812931,
LOC104813000, LOC104813019, LOC104813023, LOC104813028, LOC104813047, LOC104813054, LOC104813077, LOC104813084, LOC104813088, LOC104813108, LOC104813156, LOC104813217, LOC104813228, LOC104813262, LOC104813263, LOC104813274, LOC104813290, LOC104813296, LOC104813308, LOC104813311, LOC104813337, LOC104813339, LOC104813351, LOC104813357, LOC104813361,
LOC104813392, LOC104813407, LOC104813433, LOC104813459, LOC104813462, LOC104813468, LOC104813473, LOC104813509, LOC104813512, LOC104813540, LOC104813556, LOC104813583, LOC104813597, LOC104813609, LOC104813642, LOC104813670, LOC104813674, LOC104813680, LOC104813681, LOC104813748, LOC104813770, LOC104813771, LOC104813780, LOC104813826, LOC104813864,
LOC104813865, LOC104813923, LOC104813927, LOC104813928, LOC104813956, LOC104813960, LOC104814037, LOC104814106, LOC104814112, LOC104814119, LOC104814127, LOC104814128, LOC104814163, LOC104814172, LOC104814180, LOC104814190, LOC104814204, LOC104814232, LOC104814263, LOC104814288, LOC104814303, LOC104814306, LOC104814335, LOC104814340, LOC104814375,
LOC104814376, LOC104814377, LOC104814390, LOC104814395, LOC104814397, LOC104814455, LOC104814456, LOC104814486, LOC104814493, LOC104814497, LOC104814542, LOC104814556, LOC104814570, LOC104814572, LOC104814573, LOC104814601, LOC104814631, LOC104814645, LOC104814655, LOC104814658, LOC104814694, LOC104814709, LOC104814718, LOC104814729, LOC104814747,
LOC104814768, LOC104814805, LOC104814812, LOC104814817, LOC104814926, LOC104814932, LOC104814942, LOC104814943, LOC104814957, LOC104814968, LOC104814992, LOC104814993, LOC104815024, LOC104815089, LOC104815124, LOC104815151, LOC104815163, LOC104815195, LOC104815213, LOC104815254, LOC104815280, LOC104815282, LOC104815292, LOC104815349, LOC104815365,
LOC104815409, LOC104815410, LOC104815419, LOC104815537, LOC104815539, LOC104815541, LOC104815543, LOC104815548, LOC104815549, LOC104815645, LOC104815788, LOC104815794, LOC104815840, LOC104815848, LOC104815853, LOC104815860, LOC104815866, LOC104815868, LOC104815902, LOC104815907, LOC104815926, LOC104815959, LOC104815960, LOC104815969, LOC104815970,
LOC104815972, LOC104816018, LOC104816054, LOC104816068, LOC104816077, LOC104816091, LOC104816093, LOC104816094, LOC104816099, LOC104816122, LOC104816150, LOC104816202, LOC104816254, LOC104816263, LOC104816269, LOC104816271, LOC104816311, LOC104816314, LOC104816334, LOC104816340, LOC104816373, LOC104816380, LOC104816384, LOC104816385, LOC104816386,
LOC104816390, LOC104816394, LOC104816433, LOC104816443, LOC104816451, LOC104816471, LOC104816479, LOC104816480, LOC104816501, LOC104816573, LOC104816596, LOC104816605, LOC104816610, LOC104816616, LOC104816660, LOC104816740, LOC104816806, LOC104816827, LOC104816828, LOC104816832, LOC104816888, LOC104816889, LOC104816892, LOC104816939, LOC104816948,
LOC104816972, LOC104817040, LOC104817071, LOC104817079, LOC104817098, LOC104817129, LOC104817166, LOC104817195, LOC104817235, LOC104817240, LOC104817254, LOC104817259, LOC104817286, LOC104817294, LOC104817312, LOC104817315, LOC104817324, LOC104817335, LOC104817338, LOC104817405, LOC104817439, LOC104817441, LOC104817449, LOC104817481, LOC104817484,
LOC104817486, LOC104817489, LOC104817493, LOC104817497, LOC104817555, LOC104817556, LOC104817561, LOC104817586, LOC104817589, LOC104817596, LOC104817625, LOC104817635, LOC104817662, LOC104817664, LOC104817665, LOC104817671, LOC104817714, LOC104817722, LOC104817762, LOC104817778, LOC104817779, LOC104817800, LOC104817801, LOC104817837, LOC104817923,
LOC104817950, LOC104817993, LOC104818042, LOC104818048, LOC104818062, LOC104818065, LOC104818086, LOC104818103, LOC104818109, LOC104818115, LOC104818118, LOC104818120, LOC104818124, LOC104818129, LOC104818222, LOC104818241, LOC104818254, LOC104818284, LOC104818285, LOC104818291, LOC104818295, LOC104818311, LOC104818315, LOC104818323, LOC104818325,
LOC104818349, LOC104818382, LOC104818408, LOC104818409, LOC104818439, LOC104818440, LOC104818445, LOC104818473, LOC104818482, LOC104818515, LOC104818517, LOC104818524, LOC104818525, LOC104818528, LOC104818529, LOC104818547, LOC104818576, LOC104818604, LOC104818610, LOC104818643, LOC104818648, LOC104818659, LOC104818690, LOC104818716, LOC104818724,
LOC104818726, LOC104818804, LOC104818821, LOC104818825, LOC104818832, LOC104818860, LOC104818917, LOC104818926, LOC104818950, LOC104819048, LOC104819092, LOC104819098, LOC104819151, LOC104819168, LOC104819203, LOC104819227, LOC104819237, LOC104819239, LOC104819243, LOC104819250, LOC104819254, LOC104819264, LOC104819284, LOC104819308, LOC104819322,
LOC104819323, LOC104819326, LOC104819337, LOC104819339, LOC104819361, LOC104819362, LOC104819392, LOC104819410, LOC104819441, LOC104819448, LOC104819462, LOC104819505, LOC104819520, LOC104819558, LOC104819631, LOC104819641, LOC104819643, LOC104819676, LOC104819699, LOC104819722, LOC104819731, LOC104819748, LOC104819749, LOC104819761, LOC104819776,
LOC104819797, LOC104819818, LOC104819826, LOC104819835, LOC104819836, LOC104819848, LOC104819865, LOC104819874, LOC104819875, LOC104819879, LOC104819880, LOC104819974, LOC104820006, LOC104820012, LOC104820013, LOC104820024, LOC104820026, LOC104820029, LOC104820039, LOC104820052, LOC104820087, LOC104820134, LOC104820142, LOC104820153, LOC104820165,
LOC104820168, LOC104820169, LOC104820180, LOC104820187, LOC104820195, LOC104820211, LOC104820265, LOC104820266, LOC104820274, LOC104820275, LOC104820317, LOC104820324, LOC104820377, LOC104820387, LOC104820415, LOC104820427, LOC104820442, LOC104820446, LOC104820501, LOC104820509, LOC104820513, LOC104820563, LOC104820568, LOC104820574, LOC104820589,
LOC104820590, LOC104820599, LOC104820620, LOC104820629, LOC104820637, LOC104820653, LOC104820654, LOC104820660, LOC104820685, LOC104820695, LOC104820715, LOC104820717, LOC104820721, LOC104820741, LOC104820749, LOC104820766, LOC104820798, LOC104820839, LOC104820852, LOC104820908, LOC104820973, LOC104820974, LOC104821013, LOC104821162, LOC104821198,
LOC104821199, LOC104821221, LOC104821226, LOC104821261, LOC104821299, LOC104821314, LOC104821345, LOC104821381, LOC104821388, LOC104821438, LOC104821481, LOC104821506, LOC104821514, LOC104821532, LOC104821557, LOC104821570, LOC104821572, LOC104821578, LOC104821586, LOC104821602, LOC104821611, LOC104821691, LOC104821723, LOC104821746, LOC104821822,
LOC104821823, LOC104821850, LOC104821913, LOC104822015, LOC104822049, LOC104822069, LOC104822072, LOC104822079, LOC104822121, LOC104822124, LOC104822141, LOC104822142, LOC104822163, LOC104822189, LOC104822191, LOC104822194, LOC104822226, LOC104822237, LOC104822240, LOC104822247, LOC104822300, LOC104822304, LOC104822307, LOC104822364, LOC104822393,
LOC104822418, LOC104822419, LOC104822428, LOC104822438, LOC104822519, LOC104822538, LOC104822557, LOC104822588, LOC104822616, LOC104822636, LOC104822637, LOC104822674, LOC104822725, LOC104822747, LOC104822764, LOC104822804, LOC104822805, LOC104822824, LOC104822873, LOC104822884, LOC104822928, LOC104822930, LOC104822942, LOC104822989, LOC104823022,
LOC104823025, LOC104823053, LOC104823056, LOC104823059, LOC104823088, LOC104823090, LOC104823110, LOC104823112, LOC104823118, LOC104823149, LOC104823150, LOC104823157, LOC104823172, LOC104823221, LOC104823230, LOC104823233, LOC104823294, LOC104823296, LOC104823304, LOC104823405, LOC104823473, LOC104823526, LOC104823553, LOC104823556, LOC104823582,
LOC104823610, LOC104823649, LOC104823651, LOC104823677, LOC104823736, LOC104823737, LOC104823755, LOC104823772, LOC104823828, LOC104823845, LOC104824002, LOC104824005, LOC104824058, LOC104824060, LOC104824069, LOC104824081, LOC104824160, LOC104824163, LOC104824173, LOC104824227, LOC104824230, LOC104824296, LOC104824299, LOC104824410, LOC104824423,
LOC104824456, LOC104824471, LOC104824502, LOC104824519, LOC104824520, LOC104824554, LOC104824575, LOC104824586, LOC104824596, LOC104824608, LOC104824652, LOC104824662, LOC104824691, LOC104824738, LOC104824761, LOC104824784, LOC104824788, LOC104824827, LOC104824886, LOC104824888, LOC104824931, LOC104824968, LOC104824971, LOC104824989, LOC104825027,
LOC104825030, LOC104825032, LOC104825081, LOC104825083, LOC104825091, LOC104825096, LOC104825098, LOC104825212, LOC104825236, LOC104825243, LOC104825244, LOC104825307, LOC104825308, LOC104825318, LOC104825321, LOC104825333, LOC104825338, LOC104825390, LOC104825524, LOC104825535, LOC104825610, LOC104825646, LOC104825670, LOC104825785, LOC104825810,
LOC104825868, LOC104825873, LOC104825894, LOC104825909, LOC104825913, LOC104825918, LOC104825919, LOC104825933, LOC104825957, LOC104825965, LOC104825966, LOC104825999, LOC104826056, LOC104826090, LOC104826137, LOC104826162, LOC104826170, LOC104826175, LOC104826200, LOC104826201, LOC104826209, LOC104826237, LOC104826285, LOC104826295, LOC104826298,
LOC104826311, LOC104826314, LOC104826328, LOC104826329, LOC104826337, LOC104826391, LOC104826560, LOC104826574, LOC104826604, LOC104826618, LOC104826621, LOC104826630, LOC104826642, LOC104826717, LOC104826718, LOC104826781, LOC104826794, LOC104826819, LOC104826827, LOC104826853, LOC104826865, LOC104826871, LOC104826874, LOC104826889, LOC104826945,
LOC104826946, LOC104826957, LOC104826959, LOC104826961, LOC104826970, LOC104826984, LOC104826997, LOC104826998, LOC104827002, LOC104827007, LOC104827015, LOC104827036, LOC104827041, LOC104827045, LOC104827055, LOC104827067, LOC104827083, LOC104827094, LOC104827099, LOC104827105, LOC104827108, LOC104827111, LOC104827142, LOC104827164, LOC104827203,
LOC104827204, LOC104827310, LOC104827335, LOC104827341, LOC104827384, LOC104827394, LOC104827407, LOC104827412, LOC104827453, LOC104827458, LOC104827465, LOC104827474, LOC104827484, LOC104827511, LOC104827573, LOC104827589, LOC104827599, LOC104827603, LOC104827623, LOC104827676, LOC104827686, LOC104827689, LOC104827698, LOC104827705, LOC104827710,
LOC104827750, TRNAC-GCA, TRNAG-GCC, TRNAI-AAU, TRNAL-AAG, TRNAL-CAG, TRNAL-UAG, TRNAP-AGG, TRNAR-UCU, TRNAS-GCU, TRNAT-AGU, TRNAT-CGU, TRNAW-CCA
